# Drg2
Organism: Mus musculus (translated from human by orthology)
Identifier: Q9QXB9
Protein name: Developmentally-regulated GTP-binding protein 2

Regulation collected from pathway and interaction resources:
1. Signalling regulators without a cited paper, each acts on Drg2: Chek1 [PhosphoSite, iPTMnet]
2. Sp1 induces transcription of Drg2 [DoRothEA-A, ExTRI, HTRI, HTRIdb, TRRUST, DoRothEA confidence A; PMID 21296692]
3. Phosphorylation at Ser72 by Chek1 [PhosphoSite]
4. Binding partners, no direction known: Rwdd1 [HINT, HPRD, HuRI, IntAct, SPIKE; PMID 15676025, 33961781, 16189514, 25416956, 32296183]